# C5-Branched dibasic acid metabolism - Acuticoccus sp. I52.16.1
KEGG pathway acut00660
Organism: Acuticoccus sp. I52.16.1 (Prokaryotes > Bacteria > Alphaproteobacteria > Acuticoccus)
Derived from the reference map by orthology, which does not show that the pathway is active here.
Class: Metabolism > Carbohydrate metabolism

Isoleucine biosynthesis, pyruvate => 2-oxobutanoate (module M00535, partly present):
Step 1: Pyruvate => (R)-2-Methylmalate. Reaction R07399. No gene is listed for this step.
Step 2: (R)-2-Methylmalate <=> 2-Methylmaleate. (R)-2-Methylmalate <=> 2-Methylmaleate + H2O (R03896, EC 4.2.1.35). Catalysed by 3-isopropylmalate/(R)-2-methylmalate dehydratase large subunit: MRB58_04100, leuC (MRB58_07855), leuC (MRB58_08170); 3-isopropylmalate/(R)-2-methylmalate dehydratase small subunit: MRB58_04095, leuD (MRB58_08175), leuD (MRB58_18030).
Step 3: 2-Methylmaleate <=> D-erythro-3-Methylmalate. 2-Methylmaleate + H2O <=> D-erythro-3-Methylmalate (R03898, EC 4.2.1.35). Catalysed by 3-isopropylmalate/(R)-2-methylmalate dehydratase large subunit: MRB58_04100, leuC; 3-isopropylmalate/(R)-2-methylmalate dehydratase small subunit: MRB58_04095, leuD.
Step 4: D-erythro-3-Methylmalate <=> 2-Oxobutanoate. 2-Oxobutanoate + CO2 + NADH + H+ <=> D-erythro-3-Methylmalate + NAD+ (R00994, EC 1.1.1.85). Catalysed by 3-isopropylmalate dehydrogenase: MRB58_05570, MRB58_05615, leuB (MRB58_10080).

Further reactions:
  Pyruvate => (S)-2-Acetolactate. (S)-2-Acetolactate + CO2 <=> 2 Pyruvate (R00226, EC 2.2.1.6). Catalysed by acetolactate synthase I/II/III large subunit: MRB58_00970, MRB58_02475, MRB58_16125, MRB58_16175, MRB58_21410; acetolactate synthase I/III small subunit: ilvN (MRB58_16190).
  Itaconate <=> Itaconyl-CoA. ATP + Itaconate + CoA <=> ADP + Orthophosphate + Itaconyl-CoA (R02404, EC 6.2.1.5). Catalysed by succinyl-CoA synthetase alpha subunit: sucD (MRB58_16335); succinyl-CoA synthetase beta subunit: sucC (MRB58_16445).
  Itaconyl-CoA <=> Itaconate. Succinyl-CoA + Itaconate <=> Succinate + Itaconyl-CoA (R02407, EC 2.8.3.-). Catalysed by itaconate CoA-transferase: MRB58_04215.
  (3S)-Citramalyl-CoA <=> Pyruvate. (3S)-Citramalyl-CoA <=> Acetyl-CoA + Pyruvate (R00237, EC 4.1.3.25). Catalysed by (S)-citramalyl-CoA lyase: MRB58_13915.
  (3S)-Citramalyl-CoA <=> Itaconyl-CoA. (3S)-Citramalyl-CoA <=> Itaconyl-CoA + H2O (R02491, EC 4.2.1.56). Catalysed by itaconyl-CoA hydratase: MRB58_13920.
  (S)-2-Methylmalate <=> (3S)-Citramalyl-CoA. Succinyl-CoA + (S)-2-Methylmalate <=> Succinate + (3S)-Citramalyl-CoA (R03154, EC 2.8.3.22). Catalysed by itaconate CoA-transferase: MRB58_04215.
